Dimethylallyl diphosphate biosynthesis in Pontibacillus litoralis JSM 072002

Class: Isoprenoid biosynthesis. Proteins placed by automatic annotation (unreviewed entries).

Sub-pathway: dimethylallyl diphosphate from (2E)-4-hydroxy-3-methylbutenyl diphosphate
Step 1 of 1: 4-hydroxy-3-methylbut-2-enyl diphosphate reductase (EC 1.17.7.4). Genes: ispH (N784_00760, A0A0A5GCQ0)
  isopentenyl diphosphate + 2 oxidized [2Fe-2S]-[ferredoxin] + H2O = (2E)-4-hydroxy-3-methylbut-2-enyl diphosphate + 2 reduced [2Fe-2S]-[ferredoxin] + 2 H(+) [RHEA:24488]
  dimethylallyl diphosphate + 2 oxidized [2Fe-2S]-[ferredoxin] + H2O = (2E)-4-hydroxy-3-methylbut-2-enyl diphosphate + 2 reduced [2Fe-2S]-[ferredoxin] + 2 H(+) [RHEA:24825]
